L-leucine biosynthesis in Halopseudomonas oceani

Class: Amino-acid biosynthesis. Proteins placed by automatic annotation (unreviewed entries).

Sub-pathway: L-leucine from 3-methyl-2-oxobutanoate
Step 1 of 4: 2-isopropylmalate synthase (EC 2.3.3.13). Genes: leuA (C1949_13245, A0A2P4ET00), leuA (C1949_12770, A0A2P4ETD9), leuA (C1949_01200, A0A2P4F052)
  3-methyl-2-oxobutanoate + acetyl-CoA + H2O = (2S)-2-isopropylmalate + CoA + H(+) [RHEA:21524]
Step 2 of 4: 3-isopropylmalate dehydratase (EC 4.2.1.33). Genes: leuC (C1949_05715, A0A2P4EWT1), leuD (C1949_05710, A0A2P4EWT4)
  (2R,3S)-3-isopropylmalate = (2S)-2-isopropylmalate [RHEA:32287]
Step 3 of 4: 3-isopropylmalate dehydrogenase (EC 1.1.1.85). Genes: leuB (C1949_05705, A0A2P4EWV7)
  (2R,3S)-3-isopropylmalate + NAD(+) = 4-methyl-2-oxopentanoate + CO2 + NADH [RHEA:32271]
Step 4 of 4: branched-chain-amino-acid transaminase (EC 2.6.1.42). Genes: ilvE (C1949_04910, A0A2P4EYG6)
  L-isoleucine + 2-oxoglutarate = (S)-3-methyl-2-oxopentanoate + L-glutamate [RHEA:24801]
  L-valine + 2-oxoglutarate = 3-methyl-2-oxobutanoate + L-glutamate [RHEA:24813]
  L-leucine + 2-oxoglutarate = 4-methyl-2-oxopentanoate + L-glutamate [RHEA:18321]
